EMBL GEMs Bacillus eiseniae FJAT 2352: Transport, Outer Membrane
Organism: Bacillus eiseniae FJAT 2352
17 reactions and 1 gene.
The model file names no subsystems; reactions are grouped by the subsystem or pathway that their identifiers have in BiGG, VMH, KEGG or MetaCyc, so a group may be only a fragment of its pathway.

reaction | equation | compartment | EC | gene rule | PMID
3-methylbutanoic acid transport via diffusion (extracellular to periplasm) | 3-Methylbutanoic acid [extracellular space] <=> 3-Methylbutanoic acid [periplasm] | several | - | WP_066195241.1 | -
4-hydroxybenzaldehyde transport via diffusion (extracellular to periplasm) | 4-Hydroxybenzaldehyde [extracellular space] <=> 4-Hydroxybenzaldehyde [periplasm] | several | - | WP_066195241.1 | -
4-Hydroxybenzoate transport (extracellular) | 4-Hydroxybenzoate [extracellular space] <=> 4-Hydroxybenzoate [periplasm] | several | - | WP_066195241.1 | -
Butanol transport via diffusion (extracellular to periplasm) | Butanol [extracellular space] <=> Butanol [periplasm] | several | - | WP_066195241.1 | -
Benzyl alcohol transport via diffusion (extraorganism to periplasm) | Benzyl alcohol [periplasm] <=> Benzyl alcohol [extracellular space] | several | - | WP_066195241.1 | -
Benzoate transport via diffusion (extracellular to periplasm) | Benzoate [extracellular space] <=> Benzoate [periplasm] | several | - | WP_066195241.1 | -
Catechol transport via diffusion  extracellular to periplasm | Catechol [extracellular space] <=> Catechol [periplasm] | several | - | - | -
Cromate transport via diffusion (extracellular to periplasm) | Chromate [extracellular space] <=> Chromate [periplasm] | several | - | WP_066195241.1 | -
Deoxyadenosine transport via diffusion (extracellular to periplasm) | Deoxyadenosine [extracellular space] <=> Deoxyadenosine [periplasm] | several | - | - | -
Deoxycytidine transport via diffusion (extracellular to periplasm) | Deoxycytidine [extracellular space] <=> Deoxycytidine [periplasm] | several | - | - | -
Deoxyuridine transport via diffusion (extracellular to periplasm) | Deoxyuridine [extracellular space] <=> Deoxyuridine [periplasm] | several | - | - | -
Fe-enterobactin transport via ton system (extracellular) | Fe-enterobactin [extracellular space] + H+ [periplasm] => H+ [cytosol] + Fe-enterobactin [periplasm] | several | - | - | -
Guanine transport via diffusion (extracellular to periplasm) | Guanine [extracellular space] <=> Guanine [periplasm] | several | - | WP_066195241.1 | -
4-hydroxyphenylacetate transport via diffusion (extracellular to periplasm) | 4-Hydroxyphenylacetate [extracellular space] <=> 4-Hydroxyphenylacetate [periplasm] | several | - | - | -
Oxalate:Formate antiporter (extracellular to periplasm) | Oxalate [extracellular space] <=> Oxalate [periplasm] | several | - | WP_066195241.1 | -
Protoheme transport irreversible out via diffusion (periplasm to extracellular) | Protoheme [periplasm] => Protoheme [extracellular space] | several | - | - | -
Toluene  outer membrane porin transport | Toluene [extracellular space] <=> Toluene [periplasm] | several | - | WP_066195241.1 | -